FMN biosynthesis in Pontibacter diazotrophicus

Class: Cofactor biosynthesis. Proteins placed by automatic annotation (unreviewed entries).

Sub-pathway: FMN from riboflavin (ATP route)
Step 1 of 1: riboflavin kinase (EC 2.7.1.26); FAD synthase (EC 2.7.7.2). Genes: DXT99_04290 (A0A3D8LGG6)
  riboflavin + ATP = FMN + ADP + H(+) [RHEA:14357]
  FMN + ATP + H(+) = FAD + diphosphate [RHEA:17237]
